Organism: Maribacter orientalis. Proteins placed by automatic annotation (unreviewed entries).

Member: phosphatidylglycerol--prolipoprotein diacylglyceryl transferase (EC 2.5.1.145). Genes: lgt (SAMN04488008_103186, A0A1H7NJ46)
  L-cysteinyl-[prolipoprotein] + a 1,2-diacyl-sn-glycero-3-phospho-(1'-sn-glycerol) = an S-1,2-diacyl-sn-glyceryl-L-cysteinyl-[prolipoprotein] + sn-glycerol 1-phosphate + H(+) [RHEA:56712]

Pathway: lipoprotein biosynthesis (diacylglyceryl transfer) (protein modification) in Maribacter orientalis.
